PHAs Metabolism in Microbacterium oxydans BEL4b
Subsystem of EMBL GEMs Microbacterium oxydans BEL4b, a genome-scale metabolic model of Microbacterium oxydans BEL4b. It holds 10 reactions and 1 gene.
The model file names no subsystems; reactions are grouped by the subsystem or pathway that their identifiers have in BiGG, VMH, KEGG or MetaCyc, so a group may be only a fragment of its pathway.

1. 3 Hydroxyacyl ACPCoA Transacylase (3HAACOAT100)
   (R)-3-Hydroxydecanoyl-[acyl-carrier protein] + CoA ⇌ Acyl carrier protein + (R)-Hydroxydecanoyl-CoA  (cytosol)

2. 3 Hydroxyacyl ACPCoA Transacylase (3HAACOAT120)
   (R)-3-Hydroxydodecanoyl-[acyl-carrier protein] + CoA ⇌ Acyl carrier protein + (R)-3-Hydroxydodecanoyl-CoA  (cytosol)

3. 3 Hydroxyacyl ACPCoA Transacylase (3HAACOAT140)
   (R)-3-Hydroxytetradecanoyl-[acyl-carrier protein] + CoA ⇌ Acyl carrier protein + (R)-3-hydroxytetradecanoyl-coa  (cytosol)

4. 3 Hydroxyacyl ACPCoA Transacylase (3HAACOAT60)
   (R)-3-Hydroxyhexanoyl-[acyl-carrier protein] + CoA ⇌ Acyl carrier protein + (R)-Hydroxyhexanoyl-CoA  (cytosol)

5. 3 Hydroxyacyl ACPCoA Transacylase (3HAACOAT80)
   (R)-3-Hydroxyoctanoyl-[acyl-carrier protein] + CoA ⇌ Acyl carrier protein + (R)-Hydroxyoctanoyl-CoA  (cytosol)

6. 3R  3 Hydroxyacyl CoANADP oxidoreductase (RHACOAR80), EC 1.1.1.36
   3-Oxooctanoyl-CoA + H+ + NADPH ⇌ NADP+ + (R)-Hydroxyoctanoyl-CoA  (cytosol)
   Genes: WP_045280741.1

7. 3R  3 Hydroxyacyl CoANADP oxidoreductase (RHACOAR60), EC 1.1.1.36
   3-Oxohexanoyl-CoA + H+ + NADPH ⇌ NADP+ + (R)-Hydroxyhexanoyl-CoA  (cytosol)
   Genes: WP_045280741.1

8. 3R  3 Hydroxyacyl CoANADP oxidoreductase (RHACOAR140), EC 1.1.1.36
   3-Oxotetradecanoyl-CoA + H+ + NADPH ⇌ NADP+ + (R)-3-hydroxytetradecanoyl-coa  (cytosol)
   Genes: WP_045280741.1

9. R  Hydroxyacyl CoANADP oxidoreductase (RHACOAR120)
   3-Oxododecanoyl-CoA + H+ + NADPH ⇌ NADP+ + (R)-3-Hydroxydodecanoyl-CoA  (cytosol)
   Genes: WP_045280741.1

10. 3R  3 Hydroxyacyl CoANADP oxidoreductase (RHACOAR100), EC 1.1.1.36
   3-Oxodecanoyl-CoA + H+ + NADPH ⇌ NADP+ + (R)-Hydroxydecanoyl-CoA  (cytosol)
   Genes: WP_045280741.1